FMN biosynthesis in Cytobacillus kochii

Class: Cofactor biosynthesis. Proteins placed by automatic annotation (unreviewed entries).

Sub-pathway: FMN from riboflavin (ATP route)
Step 1 of 1: riboflavin kinase (EC 2.7.1.26); FAD synthase (EC 2.7.7.2). Genes: ribF (CKF48_00380, A0A248TCP8)
  riboflavin + ATP = FMN + ADP + H(+) [RHEA:14357]
  FMN + ATP + H(+) = FAD + diphosphate [RHEA:17237]
